Transporters pathway in Kluyveromyces marxianus (part 5 of 9)
Subsystem of kmar (Kluyveromyces_marxianus-GEM), a genome-scale metabolic model of Kluyveromyces marxianus. It holds 691 reactions and 285 genes.

- H+ [extracellular] + Folate [cytoplasm] <-> Folate [extracellular] + H+ [cytoplasm]. T01187 C9 (1.0Folate(CYTO)+1.0H+(EXTR)<=>1.0Folate(EXTR)+1.0H+(CYTO)), encoded by COBRAProtein751 or COBRAProtein305 or COBRAProtein234 or COBRAProtein273 or COBRAProtein580 or COBRAProtein851 or COBRAProtein792 or COBRAProtein787 or COBRAProtein614 or COBRAProtein698.
- ATP [cytoplasm] + H2O [cytoplasm] + 1-Acyl-sn-glycero-3-phosphocholine [cytoplasm] -> 1-Acyl-sn-glycero-3-phosphocholine [extracellular] + Orthophosphate [cytoplasm] + ADP [cytoplasm]. T02790 1021 0 0 0 0 C7 (1.01-Acyl-sn-glycero-3-phosphocholine(CYTO)+1.0ATP(CYTO)+1.0H2O(CYTO)=>1.01-Acyl-sn-glycero-3-phosphocholine(EXTR)+1.0Orthophosphate(CYTO)+1.0ADP(CYTO)), encoded by COBRAProtein256 or COBRAProtein525 or COBRAProtein731 or COBRAProtein127 or COBRAProtein556.
- ATP [cytoplasm] + H2O [cytoplasm] + Ceramide 1-phosphate [cytoplasm] -> Ceramide 1-phosphate [extracellular] + Orthophosphate [cytoplasm] + ADP [cytoplasm]. T02790 2887 0 0 0 0 C7 (1.0Ceramide1-phosphate(CYTO)+1.0ATP(CYTO)+1.0H2O(CYTO)=>1.0Ceramide1-phosphate(EXTR)+1.0Orthophosphate(CYTO)+1.0ADP(CYTO)), encoded by COBRAProtein256 or COBRAProtein525 or COBRAProtein731 or COBRAProtein127 or COBRAProtein556.
- 3-(Methylthio)propionic acid [cytoplasm] + ATP [cytoplasm] + H2O [cytoplasm] -> 3-(Methylthio)propionic acid [extracellular] + Orthophosphate [cytoplasm] + ADP [cytoplasm]. T02790 3832 0 0 0 0 C7 (1.03-(Methylthio)propionicacid(CYTO)+1.0ATP(CYTO)+1.0H2O(CYTO)=>1.03-(Methylthio)propionicacid(EXTR)+1.0Orthophosphate(CYTO)+1.0ADP(CYTO)), encoded by COBRAProtein256 or COBRAProtein525 or COBRAProtein731 or COBRAProtein127 or COBRAProtein556.
- ATP [cytoplasm] + H2O [cytoplasm] + 5-(2-Hydroxyethyl)-4-methylthiazole [cytoplasm] -> 5-(2-Hydroxyethyl)-4-methylthiazole [extracellular] + Orthophosphate [cytoplasm] + ADP [cytoplasm]. T02631 524 0 0 0 0 C7 (1.05-(2-Hydroxyethyl)-4-methylthiazole(CYTO)+1.0ATP(CYTO)+1.0H2O(CYTO)=>1.05-(2-Hydroxyethyl)-4-methylthiazole(EXTR)+1.0Orthophosphate(CYTO)+1.0ADP(CYTO)), encoded by COBRAProtein111 or COBRAProtein113 or COBRAProtein448 or COBRAProtein449 or COBRAProtein118 or COBRAProtein436 or COBRAProtein111 or COBRAProtein113 or COBRAProtein448 or COBRAProtein449 or COBRAProtein15 or COBRAProtein777 or COBRAProtein295 or COBRAProtein841 or COBRAProtein118 or COBRAProtein436.
- Vitamin D3 [cytoplasm] + ATP [cytoplasm] + H2O [cytoplasm] -> Vitamin D3 [extracellular] + Orthophosphate [cytoplasm] + ADP [cytoplasm]. T02790 2912 0 0 0 0 C7 (1.0VitaminD3(CYTO)+1.0ATP(CYTO)+1.0H2O(CYTO)=>1.0VitaminD3(EXTR)+1.0Orthophosphate(CYTO)+1.0ADP(CYTO)), encoded by COBRAProtein256 or COBRAProtein525 or COBRAProtein731 or COBRAProtein127 or COBRAProtein556.
- 4-Methyl-5-(2-phosphoethyl)-thiazole [cytoplasm] + ATP [cytoplasm] + H2O [cytoplasm] -> 4-Methyl-5-(2-phosphoethyl)-thiazole [extracellular] + Orthophosphate [cytoplasm] + ADP [cytoplasm]. T02631 523 0 0 0 0 C7 (1.04-Methyl-5-(2-phosphoethyl)-thiazole(CYTO)+1.0ATP(CYTO)+1.0H2O(CYTO)=>1.04-Methyl-5-(2-phosphoethyl)-thiazole(EXTR)+1.0Orthophosphate(CYTO)+1.0ADP(CYTO)), encoded by COBRAProtein111 or COBRAProtein113 or COBRAProtein448 or COBRAProtein449 or COBRAProtein118 or COBRAProtein436 or COBRAProtein111 or COBRAProtein113 or COBRAProtein448 or COBRAProtein449 or COBRAProtein15 or COBRAProtein777 or COBRAProtein295 or COBRAProtein841 or COBRAProtein118 or COBRAProtein436.
- ATP [cytoplasm] + H2O [cytoplasm] + N6,N6,N6-Trimethyl-L-lysine [cytoplasm] -> N6,N6,N6-Trimethyl-L-lysine [extracellular] + Orthophosphate [cytoplasm] + ADP [cytoplasm]. T02577 416 0 0 0 0 C7 (1.0N6,N6,N6-Trimethyl-L-lysine(CYTO)+1.0ATP(CYTO)+1.0H2O(CYTO)=>1.0N6,N6,N6-Trimethyl-L-lysine(EXTR)+1.0Orthophosphate(CYTO)+1.0ADP(CYTO)), encoded by COBRAProtein127 or COBRAProtein556.
- Choline phosphate [cytoplasm] <-> Choline phosphate [extracellular]. T00016 4424 C9 (1.0Cholinephosphate(CYTO)<=>1.0Cholinephosphate(EXTR)), encoded by COBRAProtein128 or COBRAProtein226 or COBRAProtein264 or COBRAProtein552 or COBRAProtein599 or COBRAProtein831 or COBRAProtein142.
- ATP [cytoplasm] + H2O [cytoplasm] + sn-glycero-3-Phosphocholine [cytoplasm] -> sn-glycero-3-Phosphocholine [extracellular] + Orthophosphate [cytoplasm] + ADP [cytoplasm]. T02577 465 0 0 0 0 C7 (1.0sn-glycero-3-Phosphocholine(CYTO)+1.0ATP(CYTO)+1.0H2O(CYTO)=>1.0sn-glycero-3-Phosphocholine(EXTR)+1.0Orthophosphate(CYTO)+1.0ADP(CYTO)), encoded by COBRAProtein127 or COBRAProtein556.
- sn-glycero-3-Phosphocholine [cytoplasm] <-> sn-glycero-3-Phosphocholine [extracellular]. T00016 4406 C9 (1.0sn-glycero-3-Phosphocholine(CYTO)<=>1.0sn-glycero-3-Phosphocholine(EXTR)), encoded by COBRAProtein128 or COBRAProtein226 or COBRAProtein264 or COBRAProtein552 or COBRAProtein599 or COBRAProtein831 or COBRAProtein142.
- Presqualene diphosphate [cytoplasm] + ATP [cytoplasm] + H2O [cytoplasm] -> Presqualene diphosphate [extracellular] + Orthophosphate [cytoplasm] + ADP [cytoplasm]. T02790 596 0 0 0 0 C7 (1.0Presqualenediphosphate(CYTO)+1.0ATP(CYTO)+1.0H2O(CYTO)=>1.0Presqualenediphosphate(EXTR)+1.0Orthophosphate(CYTO)+1.0ADP(CYTO)), encoded by COBRAProtein256 or COBRAProtein525 or COBRAProtein731 or COBRAProtein127 or COBRAProtein556.
- Xylitol [extracellular] + H+ [extracellular] <-> H+ [cytoplasm] + Xylitol [cytoplasm]. T00189 C7 (1.0Xylitol(EXTR)+1.0H+(EXTR)<=>1.0Xylitol(CYTO)+1.0H+(CYTO)), encoded by COBRAProtein791 or COBRAProtein96 or COBRAProtein97 or COBRAProtein98 or COBRAProtein511 or COBRAProtein382 or COBRAProtein860 or COBRAProtein813 or COBRAProtein882 or COBRAProtein883 or COBRAProtein712 or COBRAProtein893 or COBRAProtein705 or COBRAProtein254 or COBRAProtein245 or COBRAProtein721 or COBRAProtein898 or COBRAProtein568 or COBRAProtein569 or COBRAProtein570 or COBRAProtein571 or COBRAProtein835 or COBRAProtein903 or COBRAProtein693 or COBRAProtein216 or COBRAProtein632 or COBRAProtein281 or COBRAProtein286 or COBRAProtein403 or COBRAProtein772 or COBRAProtein568 or COBRAProtein569 or COBRAProtein570 or COBRAProtein571 or COBRAProtein572 or COBRAProtein835.
- Nitrate [extracellular] <-> Nitrate [cytoplasm]. T00015 C9 (1.0Nitrate(EXTR)<=>1.0Nitrate(CYTO)), encoded by COBRAProtein656 or COBRAProtein128 or COBRAProtein226 or COBRAProtein264 or COBRAProtein552 or COBRAProtein599 or COBRAProtein831.
- H+ [extracellular] + Sulfate [extracellular] -> H+ [cytoplasm] + Sulfate [cytoplasm]. T01794 C7 (1.0Sulfate(EXTR)+1.0H+(EXTR)=>1.0Sulfate(CYTO)+1.0H+(CYTO)), encoded by COBRAProtein765 or COBRAProtein430.
- CDP-choline [cytoplasm] <-> CDP-choline [extracellular]. T00016 4410 C9 (1.0CDP-choline(CYTO)<=>1.0CDP-choline(EXTR)), encoded by COBRAProtein128 or COBRAProtein226 or COBRAProtein264 or COBRAProtein552 or COBRAProtein599 or COBRAProtein831 or COBRAProtein142.
- ATP [cytoplasm] + H2O [cytoplasm] + Dolichyl phosphate [cytoplasm] -> Dolichyl phosphate [extracellular] + Orthophosphate [cytoplasm] + ADP [cytoplasm]. T02790 1797 0 0 0 0 C7 (1.0Dolichylphosphate(CYTO)+1.0ATP(CYTO)+1.0H2O(CYTO)=>1.0Dolichylphosphate(EXTR)+1.0Orthophosphate(CYTO)+1.0ADP(CYTO)), encoded by COBRAProtein256 or COBRAProtein525 or COBRAProtein731 or COBRAProtein127 or COBRAProtein556.
- ATP [cytoplasm] + H2O [cytoplasm] + 4-Guanidinobutanoate [cytoplasm] -> 4-Guanidinobutanoate [extracellular] + Orthophosphate [cytoplasm] + ADP [cytoplasm]. T02790 2578 0 0 0 0 C7 (1.04-Guanidinobutanoate(CYTO)+1.0ATP(CYTO)+1.0H2O(CYTO)=>1.04-Guanidinobutanoate(EXTR)+1.0Orthophosphate(CYTO)+1.0ADP(CYTO)), encoded by COBRAProtein256 or COBRAProtein525 or COBRAProtein731 or COBRAProtein127 or COBRAProtein556.
- ATP [cytoplasm] + H2O [cytoplasm] + Fatty acid [cytoplasm] -> Fatty acid [extracellular] + Orthophosphate [cytoplasm] + ADP [cytoplasm]. T02790 3508 0 0 0 0 C7 (1.0Fattyacid(CYTO)+1.0ATP(CYTO)+1.0H2O(CYTO)=>1.0Fattyacid(EXTR)+1.0Orthophosphate(CYTO)+1.0ADP(CYTO)), encoded by COBRAProtein256 or COBRAProtein525 or COBRAProtein731 or COBRAProtein127 or COBRAProtein556.
- ATP [cytoplasm] + H2O [cytoplasm] + CDP-choline [cytoplasm] -> CDP-choline [extracellular] + Orthophosphate [cytoplasm] + ADP [cytoplasm]. T02577 472 0 0 0 0 C7 (1.0CDP-choline(CYTO)+1.0ATP(CYTO)+1.0H2O(CYTO)=>1.0CDP-choline(EXTR)+1.0Orthophosphate(CYTO)+1.0ADP(CYTO)), encoded by COBRAProtein127 or COBRAProtein556.
- ATP [cytoplasm] + H2O [cytoplasm] + 2-Oxobutanoate [cytoplasm] -> 2-Oxobutanoate [extracellular] + Orthophosphate [cytoplasm] + ADP [cytoplasm]. T02790 1827 0 0 0 0 C7 (1.02-Oxobutanoate(CYTO)+1.0ATP(CYTO)+1.0H2O(CYTO)=>1.02-Oxobutanoate(EXTR)+1.0Orthophosphate(CYTO)+1.0ADP(CYTO)), encoded by COBRAProtein256 or COBRAProtein525 or COBRAProtein731 or COBRAProtein127 or COBRAProtein556.
- 4-Methyl-2-oxopentanoate [mitochondrion] <-> 4-Methyl-2-oxopentanoate [cytoplasm]. T00016 2092 C4 (1.04-Methyl-2-oxopentanoate(MITO)<=>1.04-Methyl-2-oxopentanoate(CYTO)), encoded by COBRAProtein613.
- 4-Methyl-2-oxopentanoate [cytoplasm] <-> 4-Methyl-2-oxopentanoate [extracellular]. T00016 2092 C9 (1.04-Methyl-2-oxopentanoate(CYTO)<=>1.04-Methyl-2-oxopentanoate(EXTR)), encoded by COBRAProtein128 or COBRAProtein226 or COBRAProtein264 or COBRAProtein552 or COBRAProtein599 or COBRAProtein831 or COBRAProtein613.
- ATP [cytoplasm] + H2O [cytoplasm] + Dolichyl beta-D-glucosyl phosphate [cytoplasm] -> Dolichyl beta-D-glucosyl phosphate [extracellular] + Orthophosphate [cytoplasm] + ADP [cytoplasm]. T02790 1863 0 0 0 0 C7 (1.0Dolichylbeta-D-glucosylphosphate(CYTO)+1.0ATP(CYTO)+1.0H2O(CYTO)=>1.0Dolichylbeta-D-glucosylphosphate(EXTR)+1.0Orthophosphate(CYTO)+1.0ADP(CYTO)), encoded by COBRAProtein256 or COBRAProtein525 or COBRAProtein731 or COBRAProtein127 or COBRAProtein556.
- Choline phosphate [cytoplasm] + ATP [cytoplasm] + H2O [cytoplasm] -> Choline phosphate [extracellular] + Orthophosphate [cytoplasm] + ADP [cytoplasm]. T02577 484 0 0 0 0 C7 (1.0Cholinephosphate(CYTO)+1.0ATP(CYTO)+1.0H2O(CYTO)=>1.0Cholinephosphate(EXTR)+1.0Orthophosphate(CYTO)+1.0ADP(CYTO)), encoded by COBRAProtein127 or COBRAProtein556.
- 8-Amino-7-oxononanoate [cytoplasm] <-> 8-Amino-7-oxononanoate [extracellular]. T00016 970 C9 (1.08-Amino-7-oxononanoate(CYTO)<=>1.08-Amino-7-oxononanoate(EXTR)), encoded by COBRAProtein128 or COBRAProtein226 or COBRAProtein264 or COBRAProtein552 or COBRAProtein599 or COBRAProtein831 or COBRAProtein613.
- ATP [cytoplasm] + H2O [cytoplasm] + 4alpha-Methylzymosterol-4-carboxylate [cytoplasm] -> 4alpha-Methylzymosterol-4-carboxylate [extracellular] + Orthophosphate [cytoplasm] + ADP [cytoplasm]. T02790 13 0 0 0 0 C7 (1.04alpha-Methylzymosterol-4-carboxylate(CYTO)+1.0ATP(CYTO)+1.0H2O(CYTO)=>1.04alpha-Methylzymosterol-4-carboxylate(EXTR)+1.0Orthophosphate(CYTO)+1.0ADP(CYTO)), encoded by COBRAProtein256 or COBRAProtein525 or COBRAProtein731 or COBRAProtein127 or COBRAProtein556.
- D-Proline [extracellular] + H+ [extracellular] -> H+ [cytoplasm] + D-Proline [cytoplasm]. T00924 2 0 C7 (1.0D-Proline(EXTR)+1.0H+(EXTR)=>1.0D-Proline(CYTO)+1.0H+(CYTO)), encoded by COBRAProtein61 or COBRAProtein12 or COBRAProtein63 or COBRAProtein94 or COBRAProtein426 or COBRAProtein543 or COBRAProtein783 or COBRAProtein12 or COBRAProtein63 or COBRAProtein94 or COBRAProtein426 or COBRAProtein543 or COBRAProtein783 or COBRAProtein12 or COBRAProtein63 or COBRAProtein94 or COBRAProtein426 or COBRAProtein543 or COBRAProtein783 or COBRAProtein12 or COBRAProtein63 or COBRAProtein94 or COBRAProtein426 or COBRAProtein543 or COBRAProtein783 or COBRAProtein1 or COBRAProtein283 or COBRAProtein606 or COBRAProtein63 or COBRAProtein94 or COBRAProtein543 or COBRAProtein783 or COBRAProtein347 or COBRAProtein300 or COBRAProtein290 or COBRAProtein637 or COBRAProtein12 or COBRAProtein63 or COBRAProtein426 or COBRAProtein514 or COBRAProtein783 or COBRAProtein18 or COBRAProtein19 or COBRAProtein20 or COBRAProtein19 or COBRAProtein20 or COBRAProtein762 or COBRAProtein811 or COBRAProtein367 or COBRAProtein735 or COBRAProtein591 or COBRAProtein722 or COBRAProtein794 or COBRAProtein759 or COBRAProtein773 or COBRAProtein774 or COBRAProtein762 or COBRAProtein759 or COBRAProtein773 or COBRAProtein774 or COBRAProtein618 or COBRAProtein759 or COBRAProtein773 or COBRAProtein774 or COBRAProtein12 or COBRAProtein426 or COBRAProtein514 or COBRAProtein290 or COBRAProtein637 or COBRAProtein912.
- Dimethylallyl diphosphate [cytoplasm] + ATP [cytoplasm] + H2O [cytoplasm] -> Dimethylallyl diphosphate [extracellular] + Orthophosphate [cytoplasm] + ADP [cytoplasm]. T02790 577 0 0 0 0 C7 (1.0Dimethylallyldiphosphate(CYTO)+1.0ATP(CYTO)+1.0H2O(CYTO)=>1.0Dimethylallyldiphosphate(EXTR)+1.0Orthophosphate(CYTO)+1.0ADP(CYTO)), encoded by COBRAProtein256 or COBRAProtein525 or COBRAProtein731 or COBRAProtein127 or COBRAProtein556.
- 4-Methylthio-2-oxobutanoic acid [cytoplasm] + ATP [cytoplasm] + H2O [cytoplasm] -> 4-Methylthio-2-oxobutanoic acid [extracellular] + Orthophosphate [cytoplasm] + ADP [cytoplasm]. T02790 1826 0 0 0 0 C7 (1.04-Methylthio-2-oxobutanoicacid(CYTO)+1.0ATP(CYTO)+1.0H2O(CYTO)=>1.04-Methylthio-2-oxobutanoicacid(EXTR)+1.0Orthophosphate(CYTO)+1.0ADP(CYTO)), encoded by COBRAProtein256 or COBRAProtein525 or COBRAProtein731 or COBRAProtein127 or COBRAProtein556.
- ATP [mitochondrion] + H2O [mitochondrion] + Tetradecanoyl-CoA [cytoplasm] -> Tetradecanoyl-CoA [mitochondrion] + ADP [mitochondrion] + Orthophosphate [mitochondrion]. T02647 7 0 0 0 0 C4 (1.0Tetradecanoyl-CoA(CYTO)+1.0ATP(MITO)+1.0H2O(MITO)=>1.0Tetradecanoyl-CoA(MITO)+1.0Orthophosphate(MITO)+1.0ADP(MITO)), encoded by COBRAProtein180.
- Hexadecanoic acid [mitochondrion] + ATP [mitochondrion] + H2O [mitochondrion] -> ADP [mitochondrion] + Orthophosphate [mitochondrion] + Hexadecanoic acid [cytoplasm]. T02650 C4 (1.0Hexadecanoicacid(CYTO)+1.0ATP(MITO)+1.0H2O(MITO)=>1.0Hexadecanoicacid(MITO)+1.0Orthophosphate(MITO)+1.0ADP(MITO)), encoded by COBRAProtein180.
- ATP [cytoplasm] + H2O [cytoplasm] + Hexadecanoic acid [cytoplasm] -> Hexadecanoic acid [extracellular] + Orthophosphate [cytoplasm] + ADP [cytoplasm]. T02790 2649 0 0 0 0 C7 (1.0Hexadecanoicacid(CYTO)+1.0ATP(CYTO)+1.0H2O(CYTO)=>1.0Hexadecanoicacid(EXTR)+1.0Orthophosphate(CYTO)+1.0ADP(CYTO)), encoded by COBRAProtein256 or COBRAProtein525 or COBRAProtein731 or COBRAProtein127 or COBRAProtein556.
- Hexadecanoic acid [extracellular] + ATP [cytoplasm] + H2O [cytoplasm] -> Orthophosphate [cytoplasm] + ADP [cytoplasm] + Hexadecanoic acid [cytoplasm]. T02650 C7 (1.0Hexadecanoicacid(EXTR)+1.0ATP(CYTO)+1.0H2O(CYTO)=>1.0Hexadecanoicacid(CYTO)+1.0Orthophosphate(CYTO)+1.0ADP(CYTO)), encoded by COBRAProtein180.
- H+ [extracellular] + Cholesterol [cytoplasm] -> Cholesterol [extracellular] + H+ [cytoplasm]. T02038 C7 (1.0Cholesterol(CYTO)+1.0H+(EXTR)=>1.0Cholesterol(EXTR)+1.0H+(CYTO)), encoded by COBRAProtein477 or COBRAProtein458.
- L-Selenocysteine [extracellular] + H+ [extracellular] -> H+ [cytoplasm] + L-Selenocysteine [cytoplasm]. T00925 1 0 C7 (1.0L-Selenocysteine(EXTR)+1.0H+(EXTR)=>1.0L-Selenocysteine(CYTO)+1.0H+(CYTO)), encoded by COBRAProtein61 or COBRAProtein12 or COBRAProtein63 or COBRAProtein94 or COBRAProtein426 or COBRAProtein543 or COBRAProtein783 or COBRAProtein12 or COBRAProtein63 or COBRAProtein94 or COBRAProtein426 or COBRAProtein543 or COBRAProtein783 or COBRAProtein12 or COBRAProtein63 or COBRAProtein94 or COBRAProtein426 or COBRAProtein543 or COBRAProtein783 or COBRAProtein12 or COBRAProtein63 or COBRAProtein94 or COBRAProtein426 or COBRAProtein543 or COBRAProtein783 or COBRAProtein1 or COBRAProtein283 or COBRAProtein606 or COBRAProtein63 or COBRAProtein94 or COBRAProtein543 or COBRAProtein783 or COBRAProtein347 or COBRAProtein300 or COBRAProtein290 or COBRAProtein637 or COBRAProtein12 or COBRAProtein63 or COBRAProtein426 or COBRAProtein514 or COBRAProtein783 or COBRAProtein18 or COBRAProtein19 or COBRAProtein20 or COBRAProtein19 or COBRAProtein20 or COBRAProtein762 or COBRAProtein811 or COBRAProtein367 or COBRAProtein735 or COBRAProtein591 or COBRAProtein722 or COBRAProtein794 or COBRAProtein759 or COBRAProtein773 or COBRAProtein774 or COBRAProtein762 or COBRAProtein759 or COBRAProtein773 or COBRAProtein774 or COBRAProtein618 or COBRAProtein759 or COBRAProtein773 or COBRAProtein774 or COBRAProtein12 or COBRAProtein426 or COBRAProtein514 or COBRAProtein290 or COBRAProtein637 or COBRAProtein912.
- ATP [cytoplasm] + H2O [cytoplasm] + Phosphatidate [cytoplasm] -> Phosphatidate [extracellular] + Orthophosphate [cytoplasm] + ADP [cytoplasm]. T02790 1168 0 0 0 0 C7 (1.0Phosphatidate(CYTO)+1.0ATP(CYTO)+1.0H2O(CYTO)=>1.0Phosphatidate(EXTR)+1.0Orthophosphate(CYTO)+1.0ADP(CYTO)), encoded by COBRAProtein256 or COBRAProtein525 or COBRAProtein731 or COBRAProtein127 or COBRAProtein556.
- ATP [mitochondrion] + H2O [mitochondrion] + trans-Tetradec-2-enoyl-CoA [cytoplasm] -> trans-Tetradec-2-enoyl-CoA [mitochondrion] + ADP [mitochondrion] + Orthophosphate [mitochondrion]. T02647 9 0 0 0 0 C4 (1.0trans-Tetradec-2-enoyl-CoA(CYTO)+1.0ATP(MITO)+1.0H2O(MITO)=>1.0trans-Tetradec-2-enoyl-CoA(MITO)+1.0Orthophosphate(MITO)+1.0ADP(MITO)), encoded by COBRAProtein180.
- ATP [cytoplasm] + H2O [cytoplasm] + 3-Hydroxy-N6,N6,N6-trimethyl-L-lysine [cytoplasm] -> 3-Hydroxy-N6,N6,N6-trimethyl-L-lysine [extracellular] + Orthophosphate [cytoplasm] + ADP [cytoplasm]. T02577 116 0 0 0 0 C7 (1.0ATP(CYTO)+1.0H2O(CYTO)+1.03-Hydroxy-N6,N6,N6-trimethyl-L-lysine(CYTO)=>1.0Orthophosphate(CYTO)+1.0ADP(CYTO)+1.03-Hydroxy-N6,N6,N6-trimethyl-L-lysine(EXTR)), encoded by COBRAProtein127 or COBRAProtein556.
- 3-Methyl-2-oxobutanoic acid [mitochondrion] <-> 3-Methyl-2-oxobutanoic acid [cytoplasm]. T00016 2403 C4 (1.03-Methyl-2-oxobutanoicacid(MITO)<=>1.03-Methyl-2-oxobutanoicacid(CYTO)), encoded by COBRAProtein613.
- 3-Methyl-2-oxobutanoic acid [cytoplasm] + ATP [cytoplasm] + H2O [cytoplasm] -> 3-Methyl-2-oxobutanoic acid [extracellular] + Orthophosphate [cytoplasm] + ADP [cytoplasm]. T02790 1969 0 0 0 0 C7 (1.03-Methyl-2-oxobutanoicacid(CYTO)+1.0ATP(CYTO)+1.0H2O(CYTO)=>1.03-Methyl-2-oxobutanoicacid(EXTR)+1.0Orthophosphate(CYTO)+1.0ADP(CYTO)), encoded by COBRAProtein256 or COBRAProtein525 or COBRAProtein731 or COBRAProtein127 or COBRAProtein556.
- 3-Methyl-2-oxobutanoic acid [cytoplasm] <-> 3-Methyl-2-oxobutanoic acid [extracellular]. T00016 2403 C9 (1.03-Methyl-2-oxobutanoicacid(CYTO)<=>1.03-Methyl-2-oxobutanoicacid(EXTR)), encoded by COBRAProtein128 or COBRAProtein226 or COBRAProtein264 or COBRAProtein552 or COBRAProtein599 or COBRAProtein831 or COBRAProtein613.
- D-Alanine [extracellular] + H+ [extracellular] -> H+ [cytoplasm] + D-Alanine [cytoplasm]. T00916 2 0 C7 (1.0D-Alanine(EXTR)+1.0H+(EXTR)=>1.0D-Alanine(CYTO)+1.0H+(CYTO)), encoded by COBRAProtein61 or COBRAProtein12 or COBRAProtein63 or COBRAProtein94 or COBRAProtein426 or COBRAProtein543 or COBRAProtein783 or COBRAProtein12 or COBRAProtein63 or COBRAProtein94 or COBRAProtein426 or COBRAProtein543 or COBRAProtein783 or COBRAProtein12 or COBRAProtein63 or COBRAProtein94 or COBRAProtein426 or COBRAProtein543 or COBRAProtein783 or COBRAProtein12 or COBRAProtein63 or COBRAProtein94 or COBRAProtein426 or COBRAProtein543 or COBRAProtein783 or COBRAProtein1 or COBRAProtein283 or COBRAProtein606 or COBRAProtein63 or COBRAProtein94 or COBRAProtein543 or COBRAProtein783 or COBRAProtein347 or COBRAProtein300 or COBRAProtein290 or COBRAProtein637 or COBRAProtein12 or COBRAProtein63 or COBRAProtein426 or COBRAProtein514 or COBRAProtein783 or COBRAProtein18 or COBRAProtein19 or COBRAProtein20 or COBRAProtein19 or COBRAProtein20 or COBRAProtein762 or COBRAProtein811 or COBRAProtein367 or COBRAProtein735 or COBRAProtein591 or COBRAProtein722 or COBRAProtein794 or COBRAProtein759 or COBRAProtein773 or COBRAProtein774 or COBRAProtein762 or COBRAProtein759 or COBRAProtein773 or COBRAProtein774 or COBRAProtein618 or COBRAProtein759 or COBRAProtein773 or COBRAProtein774 or COBRAProtein12 or COBRAProtein426 or COBRAProtein514 or COBRAProtein290 or COBRAProtein637 or COBRAProtein912.
- Glycerol [extracellular] + H+ [extracellular] -> H+ [cytoplasm] + Glycerol [cytoplasm]. T01789 C7 (1.0Glycerol(EXTR)+1.0H+(EXTR)=>1.0Glycerol(CYTO)+1.0H+(CYTO)), encoded by COBRAProtein661.
- H+ [extracellular] + L-Isoleucine [extracellular] -> H+ [cytoplasm] + L-Isoleucine [cytoplasm]. T00885 C7 (1.0L-Isoleucine(EXTR)+1.0H+(EXTR)=>1.0L-Isoleucine(CYTO)+1.0H+(CYTO)), encoded by COBRAProtein262 or COBRAProtein703 or COBRAProtein703.
- 3-Phosphonooxypyruvate [cytoplasm] <-> 3-Phosphonooxypyruvate [extracellular]. T00016 798 C9 (1.03-Phosphonooxypyruvate(CYTO)<=>1.03-Phosphonooxypyruvate(EXTR)), encoded by COBRAProtein128 or COBRAProtein226 or COBRAProtein264 or COBRAProtein552 or COBRAProtein599 or COBRAProtein831 or COBRAProtein613.
- H+ [mitochondrion] + L-Ornithine [cytoplasm] <-> L-Ornithine [mitochondrion] + H+ [cytoplasm]. T01394 1 0 C4 (1.0L-Ornithine(CYTO)+1.0H+(MITO)<=>1.0L-Ornithine(MITO)+1.0H+(CYTO)), encoded by COBRAProtein751 or COBRAProtein305 or COBRAProtein234 or COBRAProtein273 or COBRAProtein580 or COBRAProtein851 or COBRAProtein787 or COBRAProtein614 or COBRAProtein698 or COBRAProtein659.
- L-Lysine [extracellular] + ATP [cytoplasm] + H2O [cytoplasm] -> Orthophosphate [cytoplasm] + ADP [cytoplasm] + L-Lysine [cytoplasm]. T02699 0 0 83 0 0 C7 (1.0ATP(CYTO)+1.0H2O(CYTO)+1.0L-Lysine(EXTR)=>1.0Orthophosphate(CYTO)+1.0ADP(CYTO)+1.0L-Lysine(CYTO)), encoded by COBRAProtein111 or COBRAProtein113 or COBRAProtein448 or COBRAProtein449.
- L-Lysine [extracellular] <-> L-Lysine [cytoplasm]. T00750 2 C7 (1.0L-Lysine(EXTR)<=>1.0L-Lysine(CYTO)), encoded by COBRAProtein528 or COBRAProtein3 or COBRAProtein5 or COBRAProtein91 or COBRAProtein336 or COBRAProtein416 or COBRAProtein503 or COBRAProtein3 or COBRAProtein5 or COBRAProtein91 or COBRAProtein416 or COBRAProtein503 or COBRAProtein284 or COBRAProtein504 or COBRAProtein704 or COBRAProtein854 or COBRAProtein3 or COBRAProtein5 or COBRAProtein91 or COBRAProtein336 or COBRAProtein416 or COBRAProtein503 or COBRAProtein892 or COBRAProtein3 or COBRAProtein5 or COBRAProtein91 or COBRAProtein416 or COBRAProtein503 or COBRAProtein896 or COBRAProtein173 or COBRAProtein415 or COBRAProtein528.
- L-Lysine [extracellular] + H+ [cytoplasm] <-> H+ [extracellular] + L-Lysine [cytoplasm]. T01235 C7 (1.0H+(CYTO)+1.0L-Lysine(EXTR)<=>1.0H+(EXTR)+1.0L-Lysine(CYTO)), encoded by COBRAProtein751 or COBRAProtein528 or COBRAProtein12 or COBRAProtein63 or COBRAProtein94 or COBRAProtein426 or COBRAProtein543 or COBRAProtein783 or COBRAProtein12 or COBRAProtein63 or COBRAProtein94 or COBRAProtein426 or COBRAProtein543 or COBRAProtein783 or COBRAProtein4 or COBRAProtein544 or COBRAProtein305 or COBRAProtein300 or COBRAProtein284 or COBRAProtein504 or COBRAProtein704 or COBRAProtein854 or COBRAProtein234 or COBRAProtein273 or COBRAProtein580 or COBRAProtein892 or COBRAProtein851 or COBRAProtein238 or COBRAProtein788 or COBRAProtein787 or COBRAProtein896 or COBRAProtein614 or COBRAProtein618 or COBRAProtein141 or COBRAProtein802 or COBRAProtein213 or COBRAProtein173 or COBRAProtein415 or COBRAProtein528 or COBRAProtein418.
- ATP [cytoplasm] + H2O [cytoplasm] + L-Lysine [cytoplasm] -> L-Lysine [extracellular] + Orthophosphate [cytoplasm] + ADP [cytoplasm]. T02578 0 0 83 0 0 C7 (1.0ATP(CYTO)+1.0H2O(CYTO)+1.0L-Lysine(CYTO)=>1.0Orthophosphate(CYTO)+1.0ADP(CYTO)+1.0L-Lysine(EXTR)), encoded by COBRAProtein230 or COBRAProtein111 or COBRAProtein113 or COBRAProtein448 or COBRAProtein449.
- H+ [extracellular] + L-Lysine [extracellular] -> H+ [cytoplasm] + L-Lysine [cytoplasm]. T01121 2 0 C7 (1.0H+(EXTR)+1.0L-Lysine(EXTR)=>1.0H+(CYTO)+1.0L-Lysine(CYTO)), encoded by COBRAProtein61 or COBRAProtein12 or COBRAProtein63 or COBRAProtein94 or COBRAProtein426 or COBRAProtein543 or COBRAProtein783 or COBRAProtein12 or COBRAProtein63 or COBRAProtein94 or COBRAProtein426 or COBRAProtein543 or COBRAProtein783 or COBRAProtein12 or COBRAProtein63 or COBRAProtein94 or COBRAProtein426 or COBRAProtein543 or COBRAProtein783 or COBRAProtein12 or COBRAProtein63 or COBRAProtein94 or COBRAProtein426 or COBRAProtein543 or COBRAProtein783 or COBRAProtein1 or COBRAProtein283 or COBRAProtein606 or COBRAProtein63 or COBRAProtein94 or COBRAProtein543 or COBRAProtein783 or COBRAProtein347 or COBRAProtein300 or COBRAProtein290 or COBRAProtein637 or COBRAProtein12 or COBRAProtein63 or COBRAProtein426 or COBRAProtein514 or COBRAProtein783 or COBRAProtein18 or COBRAProtein19 or COBRAProtein20 or COBRAProtein19 or COBRAProtein20 or COBRAProtein367 or COBRAProtein735 or COBRAProtein591 or COBRAProtein842 or COBRAProtein722 or COBRAProtein794 or COBRAProtein759 or COBRAProtein773 or COBRAProtein774 or COBRAProtein759 or COBRAProtein773 or COBRAProtein774 or COBRAProtein618 or COBRAProtein759 or COBRAProtein773 or COBRAProtein774 or COBRAProtein12 or COBRAProtein426 or COBRAProtein514 or COBRAProtein703 or COBRAProtein703 or COBRAProtein213 or COBRAProtein290 or COBRAProtein637 or COBRAProtein912.
- L-Arginine [extracellular] + L-Lysine [extracellular] -> L-Arginine [cytoplasm] + L-Lysine [cytoplasm]. T01685 2 2 C7 (1.0L-Arginine(EXTR)+1.0L-Lysine(EXTR)=>1.0L-Arginine(CYTO)+1.0L-Lysine(CYTO)), encoded by COBRAProtein30 or COBRAProtein121.
- L-Arginine [extracellular] <-> L-Arginine [cytoplasm]. T00747 2 C7 (1.0L-Arginine(EXTR)<=>1.0L-Arginine(CYTO)), encoded by COBRAProtein528 or COBRAProtein284 or COBRAProtein504 or COBRAProtein704 or COBRAProtein854 or COBRAProtein3 or COBRAProtein5 or COBRAProtein91 or COBRAProtein336 or COBRAProtein416 or COBRAProtein503 or COBRAProtein892 or COBRAProtein896 or COBRAProtein518 or COBRAProtein173 or COBRAProtein415 or COBRAProtein528.
- L-Arginine [extracellular] + Agmatine [cytoplasm] <-> Agmatine [extracellular] + L-Arginine [cytoplasm]. T01456 2 0 C7 (1.0Agmatine(CYTO)+1.0L-Arginine(EXTR)<=>1.0Agmatine(EXTR)+1.0L-Arginine(CYTO)), encoded by COBRAProtein12 or COBRAProtein63 or COBRAProtein94 or COBRAProtein426 or COBRAProtein543 or COBRAProtein783 or COBRAProtein12 or COBRAProtein63 or COBRAProtein94 or COBRAProtein426 or COBRAProtein543 or COBRAProtein783.
- D-Arginine [extracellular] + Agmatine [cytoplasm] <-> Agmatine [extracellular] + D-Arginine [cytoplasm]. T01456 1 0 C7 (1.0D-Arginine(EXTR)+1.0Agmatine(CYTO)<=>1.0D-Arginine(CYTO)+1.0Agmatine(EXTR)), encoded by COBRAProtein12 or COBRAProtein63 or COBRAProtein94 or COBRAProtein426 or COBRAProtein543 or COBRAProtein783 or COBRAProtein12 or COBRAProtein63 or COBRAProtein94 or COBRAProtein426 or COBRAProtein543 or COBRAProtein783.
- D-Arginine [extracellular] <-> D-Arginine [cytoplasm]. T00747 1 C7 (1.0D-Arginine(EXTR)<=>1.0D-Arginine(CYTO)), encoded by COBRAProtein528 or COBRAProtein284 or COBRAProtein504 or COBRAProtein704 or COBRAProtein854 or COBRAProtein3 or COBRAProtein5 or COBRAProtein91 or COBRAProtein336 or COBRAProtein416 or COBRAProtein503 or COBRAProtein892 or COBRAProtein896 or COBRAProtein518 or COBRAProtein173 or COBRAProtein415 or COBRAProtein528.
- H+ [extracellular] + D-Arginine [cytoplasm] <-> D-Arginine [extracellular] + H+ [cytoplasm]. T00644 1 0 C9 (1.0D-Arginine(CYTO)+1.0H+(EXTR)<=>1.0D-Arginine(EXTR)+1.0H+(CYTO)), encoded by COBRAProtein751 or COBRAProtein305 or COBRAProtein234 or COBRAProtein273 or COBRAProtein580 or COBRAProtein851 or COBRAProtein787 or COBRAProtein614 or COBRAProtein698.
- H+ [extracellular] + D-Arginine [extracellular] -> H+ [cytoplasm] + D-Arginine [cytoplasm]. T01118 1 0 C7 (1.0D-Arginine(EXTR)+1.0H+(EXTR)=>1.0D-Arginine(CYTO)+1.0H+(CYTO)), encoded by COBRAProtein61 or COBRAProtein12 or COBRAProtein63 or COBRAProtein94 or COBRAProtein426 or COBRAProtein543 or COBRAProtein783 or COBRAProtein12 or COBRAProtein63 or COBRAProtein94 or COBRAProtein426 or COBRAProtein543 or COBRAProtein783 or COBRAProtein12 or COBRAProtein63 or COBRAProtein94 or COBRAProtein426 or COBRAProtein543 or COBRAProtein783 or COBRAProtein12 or COBRAProtein63 or COBRAProtein94 or COBRAProtein426 or COBRAProtein543 or COBRAProtein783 or COBRAProtein1 or COBRAProtein283 or COBRAProtein606 or COBRAProtein63 or COBRAProtein94 or COBRAProtein543 or COBRAProtein783 or COBRAProtein347 or COBRAProtein300 or COBRAProtein290 or COBRAProtein637 or COBRAProtein12 or COBRAProtein63 or COBRAProtein426 or COBRAProtein514 or COBRAProtein783 or COBRAProtein19 or COBRAProtein20 or COBRAProtein19 or COBRAProtein20 or COBRAProtein367 or COBRAProtein735 or COBRAProtein591 or COBRAProtein759 or COBRAProtein773 or COBRAProtein774 or COBRAProtein759 or COBRAProtein773 or COBRAProtein774 or COBRAProtein618 or COBRAProtein759 or COBRAProtein773 or COBRAProtein774 or COBRAProtein12 or COBRAProtein426 or COBRAProtein514 or COBRAProtein290 or COBRAProtein637 or COBRAProtein912.
- L-Lysine [extracellular] + D-Arginine [extracellular] -> D-Arginine [cytoplasm] + L-Lysine [cytoplasm]. T01685 1 2 C7 (1.0D-Arginine(EXTR)+1.0L-Lysine(EXTR)=>1.0D-Arginine(CYTO)+1.0L-Lysine(CYTO)), encoded by COBRAProtein30 or COBRAProtein121.
- Agmatine [extracellular] + H+ [cytoplasm] <-> H+ [extracellular] + Agmatine [cytoplasm]. T00390 C7 (1.0Agmatine(EXTR)+1.0H+(CYTO)<=>1.0Agmatine(CYTO)+1.0H+(EXTR)), encoded by COBRAProtein245.
- H+ [extracellular] + L-Arginine [cytoplasm] <-> L-Arginine [extracellular] + H+ [cytoplasm]. T00644 2 0 C7 (1.0H+(EXTR)+1.0L-Arginine(CYTO)<=>1.0H+(CYTO)+1.0L-Arginine(EXTR)), encoded by COBRAProtein751 or COBRAProtein528 or COBRAProtein4 or COBRAProtein544 or COBRAProtein305 or COBRAProtein300 or COBRAProtein284 or COBRAProtein504 or COBRAProtein704 or COBRAProtein854 or COBRAProtein234 or COBRAProtein273 or COBRAProtein580 or COBRAProtein892 or COBRAProtein842 or COBRAProtein851 or COBRAProtein238 or COBRAProtein788 or COBRAProtein787 or COBRAProtein896 or COBRAProtein614 or COBRAProtein141 or COBRAProtein802 or COBRAProtein698 or COBRAProtein213 or COBRAProtein173 or COBRAProtein415 or COBRAProtein528 or COBRAProtein418.
- L-Arginine [extracellular] + ATP [cytoplasm] + H2O [cytoplasm] -> L-Arginine [cytoplasm] + Orthophosphate [cytoplasm] + ADP [cytoplasm]. T02699 0 0 907 0 0 C7 (1.0ATP(CYTO)+1.0H2O(CYTO)+1.0L-Arginine(EXTR)=>1.0Orthophosphate(CYTO)+1.0ADP(CYTO)+1.0L-Arginine(CYTO)), encoded by COBRAProtein111 or COBRAProtein113 or COBRAProtein448 or COBRAProtein449.
- L-Arginine [cytoplasm] + ATP [cytoplasm] + H2O [cytoplasm] -> L-Arginine [extracellular] + Orthophosphate [cytoplasm] + ADP [cytoplasm]. T02578 0 0 907 0 0 C7 (1.0ATP(CYTO)+1.0H2O(CYTO)+1.0L-Arginine(CYTO)=>1.0Orthophosphate(CYTO)+1.0ADP(CYTO)+1.0L-Arginine(EXTR)), encoded by COBRAProtein230 or COBRAProtein111 or COBRAProtein113 or COBRAProtein448 or COBRAProtein449.
- L-Arginine [extracellular] + H+ [extracellular] -> H+ [cytoplasm] + L-Arginine [cytoplasm]. T00899 C7 (1.0H+(EXTR)+1.0L-Arginine(EXTR)=>1.0H+(CYTO)+1.0L-Arginine(CYTO)), encoded by COBRAProtein61 or COBRAProtein12 or COBRAProtein63 or COBRAProtein94 or COBRAProtein426 or COBRAProtein543 or COBRAProtein783 or COBRAProtein12 or COBRAProtein63 or COBRAProtein94 or COBRAProtein426 or COBRAProtein543 or COBRAProtein783 or COBRAProtein12 or COBRAProtein63 or COBRAProtein94 or COBRAProtein426 or COBRAProtein543 or COBRAProtein783 or COBRAProtein12 or COBRAProtein63 or COBRAProtein94 or COBRAProtein426 or COBRAProtein543 or COBRAProtein783 or COBRAProtein1 or COBRAProtein283 or COBRAProtein606 or COBRAProtein63 or COBRAProtein94 or COBRAProtein543 or COBRAProtein783 or COBRAProtein347 or COBRAProtein300 or COBRAProtein290 or COBRAProtein637 or COBRAProtein12 or COBRAProtein63 or COBRAProtein426 or COBRAProtein514 or COBRAProtein783 or COBRAProtein18 or COBRAProtein19 or COBRAProtein20 or COBRAProtein19 or COBRAProtein20 or COBRAProtein367 or COBRAProtein735 or COBRAProtein591 or COBRAProtein842 or COBRAProtein722 or COBRAProtein794 or COBRAProtein759 or COBRAProtein773 or COBRAProtein774 or COBRAProtein759 or COBRAProtein773 or COBRAProtein774 or COBRAProtein618 or COBRAProtein759 or COBRAProtein773 or COBRAProtein774 or COBRAProtein12 or COBRAProtein426 or COBRAProtein514 or COBRAProtein290 or COBRAProtein637 or COBRAProtein912.
- Ethanol [extracellular] + ATP [cytoplasm] + H2O [cytoplasm] -> Ethanol [cytoplasm] + Orthophosphate [cytoplasm] + ADP [cytoplasm]. T02699 0 0 838 0 0 C7 (1.0ATP(CYTO)+1.0H2O(CYTO)+1.0Ethanol(EXTR)=>1.0Orthophosphate(CYTO)+1.0ADP(CYTO)+1.0Ethanol(CYTO)), encoded by COBRAProtein111 or COBRAProtein113 or COBRAProtein448 or COBRAProtein449.
- Ethanol [cytoplasm] + ATP [cytoplasm] + H2O [cytoplasm] -> Ethanol [extracellular] + Orthophosphate [cytoplasm] + ADP [cytoplasm]. T02578 0 0 838 0 0 C7 (1.0ATP(CYTO)+1.0H2O(CYTO)+1.0Ethanol(CYTO)=>1.0Orthophosphate(CYTO)+1.0ADP(CYTO)+1.0Ethanol(EXTR)), encoded by COBRAProtein230 or COBRAProtein111 or COBRAProtein113 or COBRAProtein448 or COBRAProtein449.
- H+ [extracellular] + Ethanol [cytoplasm] <-> Ethanol [extracellular] + H+ [cytoplasm]. T00714 838 0 C7 (1.0H+(EXTR)+1.0Ethanol(CYTO)<=>1.0H+(CYTO)+1.0Ethanol(EXTR)), encoded by COBRAProtein528 or COBRAProtein4 or COBRAProtein544 or COBRAProtein284 or COBRAProtein504 or COBRAProtein704 or COBRAProtein854 or COBRAProtein3 or COBRAProtein5 or COBRAProtein91 or COBRAProtein336 or COBRAProtein416 or COBRAProtein503 or COBRAProtein561 or COBRAProtein892 or COBRAProtein238 or COBRAProtein788 or COBRAProtein896 or COBRAProtein141 or COBRAProtein802 or COBRAProtein173 or COBRAProtein415 or COBRAProtein528 or COBRAProtein418.
- H+ [mitochondrion] + O-Acetylcarnitine [cytoplasm] <-> O-Acetylcarnitine [mitochondrion] + H+ [cytoplasm]. T01386 C4 (1.0O-Acetylcarnitine(CYTO)+1.0H+(MITO)<=>1.0O-Acetylcarnitine(MITO)+1.0H+(CYTO)), encoded by COBRAProtein751 or COBRAProtein305 or COBRAProtein234 or COBRAProtein273 or COBRAProtein576 or COBRAProtein580 or COBRAProtein792 or COBRAProtein787 or COBRAProtein614 or COBRAProtein698.
- L-Asparagine [extracellular] <-> L-Asparagine [cytoplasm]. T00752 2 C7 (1.0L-Asparagine(EXTR)<=>1.0L-Asparagine(CYTO)), encoded by COBRAProtein528 or COBRAProtein3 or COBRAProtein5 or COBRAProtein91 or COBRAProtein336 or COBRAProtein416 or COBRAProtein503 or COBRAProtein3 or COBRAProtein5 or COBRAProtein91 or COBRAProtein416 or COBRAProtein503 or COBRAProtein284 or COBRAProtein504 or COBRAProtein704 or COBRAProtein854 or COBRAProtein3 or COBRAProtein5 or COBRAProtein91 or COBRAProtein336 or COBRAProtein416 or COBRAProtein503 or COBRAProtein892 or COBRAProtein3 or COBRAProtein5 or COBRAProtein91 or COBRAProtein416 or COBRAProtein503 or COBRAProtein896 or COBRAProtein173 or COBRAProtein415 or COBRAProtein528.